# Arginine and proline metabolism - Microbacterium proteolyticum
KEGG pathway mprl00330
Organism: Microbacterium proteolyticum (Prokaryotes > Bacteria > Actinomycetota > Microbacterium)
Projected from a reference pathway through KEGG orthologs, so not all of it need apply to this organism.
Only part of this genome's gene assignments is listed here.
Class: Metabolism > Amino acid metabolism

## Proline metabolism (module M00972, partly present)
1) L-Ornithine <=> L-Glutamate 5-semialdehyde. L-Ornithine + 2-Oxoglutarate <=> L-Glutamate 5-semialdehyde + L-Glutamate (R00667, EC 2.6.1.13). Catalysed by ornithine--oxo-acid transaminase: rocD (AB0870_15435).
2) L-Glutamate 5-semialdehyde <=> (S)-1-Pyrroline-5-carboxylate. L-Glutamate 5-semialdehyde <=> (S)-1-Pyrroline-5-carboxylate + H2O (R03314). Non-enzymatic.
3) (S)-1-Pyrroline-5-carboxylate <=> L-Proline. L-Proline + NAD+ <=> (S)-1-Pyrroline-5-carboxylate + NADH + H+ (R01248, EC 1.5.1.2). Catalysed by pyrroline-5-carboxylate reductase: proC (AB0870_14155). Alternatively: L-Proline + NADP+ <=> (S)-1-Pyrroline-5-carboxylate + NADPH + H+ (R01251, EC 1.5.1.2). Catalysed by pyrroline-5-carboxylate reductase: proC.
4) L-Proline => (S)-1-Pyrroline-5-carboxylate. Reaction R01253.

## Further reactions
- L-Glutamate => L-Glutamyl 5-phosphate. ATP + L-Glutamate <=> ADP + L-Glutamyl 5-phosphate (R00239, EC 2.7.2.11). Catalysed by glutamate 5-kinase: proB (AB0870_08855).
- L-Arginine => L-Ornithine. L-Arginine + 2 H2O <=> L-Ornithine + CO2 + 2 Ammonia (R13308, EC 3.5.3.27). Catalysed by arginine dihydrolase: ddaH (AB0870_15440).
- L-1-Pyrroline-3-hydroxy-5-carboxylate => Hydroxyproline. Hydroxyproline + NAD+ <=> L-1-Pyrroline-3-hydroxy-5-carboxylate + NADH + H+ (R03291, EC 1.5.1.2). Catalysed by pyrroline-5-carboxylate reductase: proC.
- L-1-Pyrroline-3-hydroxy-5-carboxylate => Hydroxyproline. Hydroxyproline + NADP+ <=> L-1-Pyrroline-3-hydroxy-5-carboxylate + NADPH + H+ (R03293, EC 1.5.1.2). Catalysed by pyrroline-5-carboxylate reductase: proC.
